Glycine biosynthesis in Streptomyces pratensis ATCC 33331

Class: Amino-acid biosynthesis. Proteins placed by automatic annotation (unreviewed entries).

Sub-pathway: glycine from L-serine
Step 1 of 1: glycine hydroxymethyltransferase (EC 2.1.2.1). Genes: glyA (Sfla_1869, A0A8D3WG72), glyA (Sfla_1961, A0A8D3WJ20)
  (6R)-5,10-methylene-5,6,7,8-tetrahydrofolate + glycine + H2O = (6S)-5,6,7,8-tetrahydrofolate + L-serine [RHEA:15481]
